One subsystem of EMBL GEMs Saccharibacillus sacchari DSM 19268, a genome-scale metabolic model of Saccharibacillus sacchari DSM 19268: 13 reactions and 17 genes.
The model file names no subsystems; reactions are grouped by the subsystem or pathway that their identifiers have in BiGG, VMH, KEGG or MetaCyc, so a group may be only a fragment of its pathway.

1. Aspartate kinase, EC 2.7.2.4
   L-Aspartate + ATP ⇌ 4-Phospho-L-aspartate + ADP  (cytosol)
   Genes: WP_037282248.1 or WP_037289384.1

2. Aspartate-semialdehyde dehydrogenase, EC 1.2.1.11
   L-Aspartate 4-semialdehyde + Nicotinamide adenine dinucleotide phosphate + Phosphate ⇌ 4-Phospho-L-aspartate + H+ + Nicotinamide adenine dinucleotide phosphate - reduced  (cytosol)
   Genes: WP_037282251.1

3. Homoserine dehydrogenase (NADPH), EC 1.1.1.3
   L-Homoserine + Nicotinamide adenine dinucleotide phosphate ⇌ L-Aspartate 4-semialdehyde + H+ + Nicotinamide adenine dinucleotide phosphate - reduced  (cytosol)
   Genes: WP_037290368.1

4. Dihydrodipicolinate synthase
   L-Aspartate 4-semialdehyde + Pyruvate → 2,3-Dihydrodipicolinate + H+ + 2 H2O  (cytosol)
   Genes: WP_037282244.1 or WP_037288039.1 or WP_037288399.1

5. Dihydrodipicolinate reductase (NADPH), EC 1.3.1.26
   2,3-Dihydrodipicolinate + H+ + Nicotinamide adenine dinucleotide phosphate - reduced → Nicotinamide adenine dinucleotide phosphate + 2,3,4,5-Tetrahydrodipicolinate  (cytosol)
   Genes: WP_037289214.1

6. Tetrahydrodipicolinate succinylase, EC 2.3.1.117
   H2O + Succinyl-CoA + 2,3,4,5-Tetrahydrodipicolinate → Coenzyme A + N-Succinyl-2-L-amino-6-oxoheptanedioate  (cytosol)
   Genes: WP_037285846.1

7. Succinyldiaminopimelate transaminase, EC 2.6.1.17
   2-Oxoglutarate + N-Succinyl-LL-2,6-diaminoheptanedioate ⇌ L-Glutamate + N-Succinyl-2-L-amino-6-oxoheptanedioate  (cytosol)
   Genes: WP_084778108.1

8. Homoserine kinase, EC 2.7.1.39
   ATP + L-Homoserine → ADP + H+ + O-Phospho-L-homoserine  (cytosol)
   Genes: WP_037290366.1

9. Threonine synthase, EC 4.2.3.1
   H2O + O-Phospho-L-homoserine → Phosphate + L-Threonine  (cytosol)
   Genes: WP_037282699.1

10. Succinyl-diaminopimelate desuccinylase, EC 3.5.1.18
   H2O + N-Succinyl-LL-2,6-diaminoheptanedioate → LL-2,6-Diaminoheptanedioate + Succinate  (cytosol)
   Genes: WP_037282736.1 or WP_037284072.1

11. Diaminopimelate epimerase, EC 5.1.1.7
   LL-2,6-Diaminoheptanedioate ⇌ Meso-2,6-Diaminoheptanedioate  (cytosol)
   Genes: WP_037293374.1

12. Diaminopimelate decarboxylase, EC 4.1.1.20
   Meso-2,6-Diaminoheptanedioate + H+ → CO2 + L-Lysine  (cytosol)
   Genes: WP_037289314.1

13. Lysine decarboxylase, EC 4.1.1.18
   H+ + L-Lysine → 1,5-Diaminopentane + CO2  (cytosol)
   Genes: WP_051507034.1

Subsystem: Threonine and Lysine Metabolism